UMP biosynthesis via salvage pathway in Pantherophis guttatus

Class: Pyrimidine metabolism. Proteins placed by automatic annotation (unreviewed entries).

Sub-pathway: UMP from uridine
Step 1 of 1: uridine/cytidine kinase (EC 2.7.1.48). Genes: LOC117667626 (A0A6P9C3B0)
  uridine + ATP = UMP + ADP + H(+) [RHEA:16825]
  cytidine + ATP = CMP + ADP + H(+) [RHEA:24674]

Sub-pathway: uracil from uridine (phosphorylase route)
Step 1 of 1: uridine phosphorylase (EC 2.4.2.3); pyrimidine-nucleoside phosphorylase (EC 2.4.2.2). Genes: UPP1 (A0A6P9BQV9), UPP2 (A0A6P9CDL9)
  uridine + phosphate = alpha-D-ribose 1-phosphate + uracil [RHEA:24388]
Step 1 of 1: uridine phosphorylase (EC 2.4.2.3); pyrimidine-nucleoside phosphorylase (EC 2.4.2.2). Genes: UPP2 (A0A6P9CEW9)
  uridine + phosphate = alpha-D-ribose 1-phosphate + uracil [RHEA:24388]
  2'-deoxyuridine + phosphate = 2-deoxy-alpha-D-ribose 1-phosphate + uracil [RHEA:22824]
